S-adenosyl-L-methionine biosynthesis in Streptococcus equinus ATCC 700338

Class: Amino-acid biosynthesis. Proteins placed by automatic annotation (unreviewed entries).

Sub-pathway: S-adenosyl-L-methionine from L-methionine
Step 1 of 1: methionine adenosyltransferase (EC 2.5.1.6). Genes: metK (HMPREF9319_0625, E0PCQ2)
  L-methionine + ATP + H2O = S-adenosyl-L-methionine + phosphate + diphosphate [RHEA:21080]
